S-adenosyl-L-methionine biosynthesis in Rhizobium gallicum bv. gallicum R602sp

Class: Amino-acid biosynthesis. Proteins placed by automatic annotation (unreviewed entries).

Other members. Genes: metK (RGR602_CH00399, A0A0B4WYX4)
